Pathway: Nitrotoluene degradation - Devosia rhizoryzae
KEGG pathway drh00633
Organism: Devosia rhizoryzae (Prokaryotes > Bacteria > Alphaproteobacteria > Devosia)
Genes are placed on KEGG's reference pathway by orthology. The organism may not use every step.
Class: Metabolism > Xenobiotics biodegradation and metabolism

## Reactions
Trinitrotoluene => 4-Hydroxylamino-2,6-dinitrotoluene. Trinitrotoluene + 2 NADPH + 2 H+ <=> 4-Hydroxylamino-2,6-dinitrotoluene + 2 NADP+ + H2O (R08014, EC 1.-.-.-). Catalysed by N-ethylmaleimide reductase: JI748_12005.
Trinitrotoluene => 4-Hydroxylamino-2,6-dinitrotoluene. Trinitrotoluene + 2 NADH + 2 H+ <=> 4-Hydroxylamino-2,6-dinitrotoluene + 2 NAD+ + H2O (R08017, EC 1.-.-.-). Catalysed by N-ethylmaleimide reductase: JI748_12005.
Trinitrotoluene => 2-Hydroxylamino-4,6-dinitrotoluene. Trinitrotoluene + 2 NADH + 2 H+ <=> 2-Hydroxylamino-4,6-dinitrotoluene + 2 NAD+ + H2O (R08042, EC 1.-.-.-). Catalysed by N-ethylmaleimide reductase: JI748_12005.
